DUMP biosynthesis in [Pasteurella] mairii

Class: Pyrimidine metabolism. Proteins placed by automatic annotation (unreviewed entries).

Sub-pathway: dUMP from dCTP (dUTP route)
Step 1 of 2: dCTP deaminase (EC 3.5.4.13). Genes: dcd (NCTC10699_00367, A0A379B2W8)
  dCTP + H2O + H(+) = dUTP + NH4(+) [RHEA:22680]
Step 2 of 2: dUTP diphosphatase (EC 3.6.1.23). Genes: dut (NCTC10699_01767, A0A379B6D7)
  dUTP + H2O = dUMP + diphosphate + H(+) [RHEA:10248]
